Lipid metabolism > fatty acid metabolism > citrate shuttle > cytosolic NAD-dependent malate dehydrogenase
Zea mays, MapMan bin assignment (MapMan store resource 537)

Identifier: 5.1.1.3
Parent bin: Lipid metabolism > fatty acid metabolism > citrate shuttle

Genes assigned to this bin (4):
- LOC100280767 (malate dehydrogenase, cytoplasmic)
- Zm00001d019330
- LOC542598 (malate dehydrogenase 5)
- LOC103648465 (malate dehydrogenase, cytoplasmic)
